One subsystem of 9749 (GEMsforTrophicLevels), a genome-scale metabolic model of Delphinapterus leucas: 100 reactions and 60 genes.

reaction | equation | compartment | EC | gene rule | PMID
HMR_3809 | citrulline + H+ + Pi <=> carbamoyl-phosphate + ornithine | mitochondria | 2.1.3.3 | OTC | 12788037, 893420
HMR_3807 | AKG + ornithine <=> glutamate + L-glutamate 5-semialdehyde | mitochondria | 2.6.1.13 | OAT | 11465067, 3816496, 6819292
HMR_3806 | glutamate + 2 H+ + NADH <=> H2O + L-glutamate 5-semialdehyde + NAD+ | mitochondria | 1.5.1.12 | ALDH4A1 | 1286669, 2211729
HMR_3820 | 1-pyrroline-5-carboxylate + H+ + H2O <=> L-glutamate 5-semialdehyde | mitochondria | 1.5.1.12 | ALDH4A1 | 1286669, 2211729, 8621661
HMR_3895 | ATP + glutamate => ADP + glutamyl-5-phosphate | mitochondria | 2.7.2.11 | ALDH18A1 | 10736367, 8761662
HMR_3897 | glutamyl-5-phosphate + H+ + NADPH => L-glutamate 5-semialdehyde + NADP+ + Pi | mitochondria | 1.2.1.41 | ALDH18A1 | 10736367, 8761662
HMR_8416 | acetyl-CoA + glutamate => CoA + H+ + N-acetyl-L-glutamate | mitochondria | - | NAGS | -
HMR_3816 | arginine + H2O => ornithine + urea | cytosol | 3.5.3.1 | ARG2 or ARG1 | 12055339, 3583682, 743206, 9144563
HMR_4212 | H+ + ornithine => CO2 + putrescine | cytosol | 4.1.1.17 | ODC1 or ENSDLEG00000006939 or LOC111164713 | 10623504, 15670771, 6853503, 8608396
HMR_4075 | putrescine + S-adenosylmethioninamine => 5-methylthioadenosine + H+ + spermidine | cytosol | 2.5.1.16 | SRM | 2730590, 3109311
HMR_5384 | 5-methylthioadenosine + Pi => adenine + methylthioribose-1p | cytosol | 2.4.2.28 | MTAP | 1903946, 415762, 5378381, 7732755
HMR_4077 | S-adenosylmethioninamine + spermidine => 5-methylthioadenosine + H+ + spermine | cytosol | 2.5.1.16, 2.5.1.22 | SRM or SMS | 2730590, 3109311
HMR_6929 | CoA + H+ + N1-acetylspermine <=> acetyl-CoA + spermine | cytosol | 2.3.1.57 | SAT1 | 10978316
HMR_6938 | CoA + H+ + N1-acetylspermidine <=> acetyl-CoA + spermidine | cytosol | 2.3.1.57 | SAT1 | 10978316
HMR_6940 | CoA + H+ + N8-acetylspermidine <=> acetyl-CoA + spermidine | cytosol | - | - | -
HMR_6956 | CoA + H+ + N1,N12-diacetylspermine <=> acetyl-CoA + N1-acetylspermine | cytosol | - | - | -
HMR_6960 | CoA + H+ + N1,N8-diacetylspermidine <=> acetyl-CoA + N1-acetylspermidine | cytosol | - | - | -
HMR_8603 | acetyl-CoA + putrescine => CoA + H+ + N-acetylputrescine | cytosol | 2.3.1.57 | SAT1 | -
HMR_8604 | H2O + N-acetylputrescine + O2 => H+ + H2O2 + N4-acetylaminobutanal + NH3 | cytosol | 1.4.3.4 | AOC3 or AOC2 or AOC1 or MAOA or MAOB | -
HMR_8605 | H2O + N4-acetylaminobutanal + NAD+ => 4-acetamidobutanoate + 2 H+ + NADH | cytosol | 1.2.1.3 | ALDH7A1 or ALDH1B1 or ALDH9A1 or ALDH2 or ENSDLEG00000019591 or ALDH3A2 | -
HMR_6961 | H2O + N1-acetylspermidine + O2 => acetamidopropanal + H2O2 + putrescine | cytosol | 1.5.3.13, 1.5.3.16 | SMOX or ENSDLEG00000008422 | 11454677, 9359869
HMR_8606 | H2O + O2 + putrescine => 4-aminobutanal + H+ + H2O2 + NH3 | cytosol | 1.4.3.22 | AOC2 or AOC1 | -
HMR_6958 | H2O + N1-acetylspermine + O2 => acetamidopropanal + H2O2 + spermidine | cytosol | 1.5.3.13, 1.5.3.16 | SMOX or ENSDLEG00000008422 | 11454677, 9359869
HMR_6941 | H2O + O2 + spermidine => H+ + H2O2 + NH3 + spermidine monoaldehyde 1 | cytosol | 1.4.3.6, 1.4.3.21, 1.4.3.22 | AOC3 or AOC2 or AOC1 | 10047787, 7040832
HMR_6947 | H2O + O2 + spermidine monoaldehyde 1 => H+ + H2O2 + NH3 + spermidine dialdehyde | cytosol | 1.4.3.6, 1.4.3.21, 1.4.3.22 | AOC3 or AOC2 or AOC1 | 7040832, 10047787
HMR_6953 | H2O + NAD+ + spermidine monoaldehyde 1 => 2 H+ + NADH + putreanine | cytosol | 1.2.1.- | FAR1 or FAR2 or ALDH8A1 | 7040832, 10047787
HMR_6944 | H2O + O2 + spermidine => H+ + H2O2 + NH3 + spermidine monoaldehyde 2 | cytosol | 1.4.3.6, 1.4.3.21, 1.4.3.22 | AOC3 or AOC2 or AOC1 | 7040832, 10047787
HMR_6950 | H2O + O2 + spermidine monoaldehyde 2 => H+ + H2O2 + NH3 + spermidine dialdehyde | cytosol | 1.4.3.6, 1.4.3.21, 1.4.3.22 | AOC3 or AOC2 or AOC1 | 10047787, 7040832
HMR_6954 | H2O + NAD+ + spermidine monoaldehyde 2 => 2 H+ + isoputreanine + NADH | cytosol | 1.2.1.- | FAR1 or FAR2 or ALDH8A1 | 7040832, 10047787
HMR_6965 | dehydrospermidine + H+ + NADH <=> NAD+ + spermidine | cytosol | 2.5.1.46 | DHPS | 9188485
HMR_6967 | 1,3-diaminopropane + deoxyhypusine <=> lysine + spermidine | cytosol | 2.5.1.46 | DHPS | 9188485
HMR_6931 | H2O + O2 + spermine => H+ + H2O2 + NH3 + spermine monoaldehyde | cytosol | 1.4.3.6, 1.4.3.21, 1.4.3.22 | AOC3 or AOC2 or AOC1 | 7040832, 10047787
HMR_6934 | H2O + O2 + spermine monoaldehyde => H+ + H2O2 + NH3 + spermine dialdehyde | cytosol | 1.4.3.6, 1.4.3.21, 1.4.3.22 | AOC3 or AOC2 or AOC1 | 10047787, 7040832
HMR_6973 | 2 H+ + NADH + spermic acid 1 <=> H2O + NAD+ + spermine monoaldehyde | cytosol | 1.2.1.- | FAR1 or FAR2 or ALDH8A1 | 10047787, 7040832
HMR_8425 | H2O + N-acetylornithine <=> acetate + ornithine | cytosol | 3.5.1.14 | ENSDLEG00000021885 | -
HMR_3832 | arginine + H2O => citrulline + H+ + NH3 | cytosol | 3.5.3.6 | - | -
HMR_3956 | CO2 + H2O => H+ + HCO3- | mitochondria | 4.2.1.1 | CA5A | -
HMR_4073 | H+ + SAM => CO2 + S-adenosylmethioninamine | cytosol | 4.1.1.50 | ENSDLEG00000003978 | 1764068
HMR_4190 | arginine + H+ + NADPH + O2 <=> H2O + N-(omega)-hydroxyarginine + NADP+ | cytosol | 1.14.13.39 | NOS2 or NOS3 or NOS1 | 11125020, 7515853
HMR_3993 | 2 N-(omega)-hydroxyarginine + NADPH + 2 O2 => 2 citrulline + H+ + 2 H2O + NADP+ + 2 NO | cytosol | 1.14.13.39 | NOS2 or NOS3 or NOS1 | -
HMR_4191 | arginine + H+ => agmatine + CO2 | mitochondria | 4.1.1.19 | AZIN2 | 10800966, 14738999
HMR_4424 | agmatine + H2O => putrescine + urea | mitochondria | 3.5.3.11 | AGMAT | 11804860, 14648699
L-Ornithine Carboxy-Lyase (Putrescine-Forming) | H+ + ornithine => CO2 + putrescine | extracellular | 4.1.1.17 | ODC1 or ENSDLEG00000006939 or LOC111164713 | 10623504, 15670771, 6853503, 8608396
HMR_4423 | H2O + O2 + putrescine => 4-aminobutanal + H+ + H2O2 + NH3 | extracellular | 1.4.3.10, 1.4.3.6 | AOC3 or AOC2 or AOC1 | 12072962, 15795708, 17006978, 6403048
HMR_4583 | creatine + H+ + SAH <=> guanidinoacetate + SAM | cytosol | 2.1.1.2 | GAMT or ENSDLEG00000020504 | 11165387, 12969151, 13192118, 15465786, 8547310
HMR_6932 | H2O + O2 + spermine => H+ + H2O2 + NH3 + spermine monoaldehyde | extracellular | 1.4.3.6, 1.4.3.21, 1.4.3.22 | AOC3 or AOC2 or AOC1 | 7040832, 10047787
HMR_6935 | H2O + O2 + spermine monoaldehyde => H+ + H2O2 + NH3 + spermine dialdehyde | extracellular | 1.4.3.6, 1.4.3.21, 1.4.3.22 | AOC3 or AOC2 or AOC1 | 10047787, 7040832
HMR_6942 | H2O + O2 + spermidine => H+ + H2O2 + NH3 + spermidine monoaldehyde 1 | extracellular | 1.4.3.6, 1.4.3.21, 1.4.3.22 | AOC3 or AOC2 or AOC1 | 10047787, 7040832
HMR_6948 | H2O + O2 + spermidine monoaldehyde 1 => H+ + H2O2 + NH3 + spermidine dialdehyde | extracellular | 1.4.3.6, 1.4.3.21, 1.4.3.22 | AOC3 or AOC2 or AOC1 | 7040832, 10047787
HMR_6945 | H2O + O2 + spermidine => H+ + H2O2 + NH3 + spermidine monoaldehyde 2 | extracellular | 1.4.3.6, 1.4.3.21, 1.4.3.22 | AOC3 or AOC2 or AOC1 | 7040832, 10047787
HMR_6951 | H2O + O2 + spermidine monoaldehyde 2 => H+ + H2O2 + NH3 + spermidine dialdehyde | extracellular | 1.4.3.6, 1.4.3.21, 1.4.3.22 | AOC3 or AOC2 or AOC1 | 10047787, 7040832
HMR_6955 | 1-pyrroline + H2O <=> 4-aminobutanal | mitochondria | 2.6.1.82 | - | 7040832, 10047787
HMR_4605 | 4-aminobutanal + H2O + NADP+ => 4-aminobutyrate + 2 H+ + NADPH | mitochondria | 1.2.1.3 | ALDH7A1 or ALDH1B1 or ALDH9A1 or ALDH2 or ENSDLEG00000019591 or ALDH3A2 | 10467734, 11790142, 4817964, 8155713, 8645224, 8786138
HMR_6957 | CoA + H+ + N1,N12-diacetylspermine <=> acetyl-CoA + N1-acetylspermine | peroxisome | - | - | -
HMR_6930 | CoA + H+ + N1-acetylspermine <=> acetyl-CoA + spermine | peroxisome | 2.3.1.57 | SAT1 | 10978316
HMR_6939 | CoA + H+ + N1-acetylspermidine <=> acetyl-CoA + spermidine | peroxisome | 2.3.1.57 | SAT1 | 10978316
HMR_6943 | H2O + O2 + spermidine => H+ + H2O2 + NH3 + spermidine monoaldehyde 1 | peroxisome | 1.4.3.6, 1.4.3.21, 1.4.3.22 | AOC3 or AOC2 or AOC1 | 10047787, 7040832
HMR_6949 | H2O + O2 + spermidine monoaldehyde 1 => H+ + H2O2 + NH3 + spermidine dialdehyde | peroxisome | 1.4.3.6, 1.4.3.21, 1.4.3.22 | AOC3 or AOC2 or AOC1 | 7040832, 10047787
HMR_6946 | H2O + O2 + spermidine => H+ + H2O2 + NH3 + spermidine monoaldehyde 2 | peroxisome | 1.4.3.6, 1.4.3.21, 1.4.3.22 | AOC3 or AOC2 or AOC1 | 7040832, 10047787
HMR_6952 | H2O + O2 + spermidine monoaldehyde 2 => H+ + H2O2 + NH3 + spermidine dialdehyde | peroxisome | 1.4.3.6, 1.4.3.21, 1.4.3.22 | AOC3 or AOC2 or AOC1 | 10047787, 7040832
HMR_6933 | H2O + O2 + spermine => H+ + H2O2 + NH3 + spermine monoaldehyde | peroxisome | 1.4.3.6, 1.4.3.21, 1.4.3.22 | AOC3 or AOC2 or AOC1 | 7040832, 10047787
HMR_6936 | H2O + O2 + spermine monoaldehyde => H+ + H2O2 + NH3 + spermine dialdehyde | peroxisome | 1.4.3.6, 1.4.3.21, 1.4.3.22 | AOC3 or AOC2 or AOC1 | 10047787, 7040832
HMR_6959 | H2O + N1-acetylspermine + O2 => acetamidopropanal + H2O2 + spermidine | peroxisome | 1.5.3.13, 1.5.3.16 | SMOX or ENSDLEG00000008422 | 11454677, 9359869
HMR_6963 | H2O + N1,N12-diacetylspermine + O2 => acetamidopropanal + H2O2 + N1-acetylspermidine | cytosol | 1.5.3.13, 1.5.3.16 | SMOX or ENSDLEG00000008422 | 11454677, 9359869
HMR_6964 | H2O + N1,N12-diacetylspermine + O2 => acetamidopropanal + H2O2 + N1-acetylspermidine | peroxisome | 1.5.3.13, 1.5.3.16 | SMOX or ENSDLEG00000008422 | 11454677, 9359869
HMR_6962 | H2O + N1-acetylspermidine + O2 => acetamidopropanal + H2O2 + putrescine | peroxisome | 1.5.3.13, 1.5.3.16 | SMOX or ENSDLEG00000008422 | 11454677, 9359869
HMR_6966 | 1,3-diaminopropane + 1-pyrroline <=> dehydrospermidine | cytosol | 2.5.1.46 | DHPS | 9188485
HMR_8426 | arginine + H2O => ornithine + urea | mitochondria | 3.5.3.1 | ARG2 or ARG1 | -
HMR_8427 | ADP + creatine-phosphate + H+ <=> ATP + creatine | mitochondria | 2.7.3.2 | CKM or CKB or LOC111181669 or CKMT2 | -
HMR_8431 | creatine-phosphate => creatinine + Pi | cytosol | - | - | -
HMR_8432 | FAD + sarcosine + THF => 5,10-methylene-THF + FADH2 + glycine | mitochondria | 1.5.8.3 | SARDH | -
HMR_8608 | D-proline + O2 => 1-pyrroline-2-carboxylate + H+ + H2O2 | cytosol | 1.4.3.3 | DAO | -
2, 3-Diketo-5-Methylthio-1-Phosphopentane Degradation Reaction | 2,3-diketo-5-methylthiopentyl-1-phosphate + H2O + O2 => 4-methylthio-2-oxobutanoic acid + formate + 2 H+ + Pi | cytosol | - | - | 2543672
HMR_8607 | 4-methylthio-2-oxobutanoic acid + glutamine + 2 H+ => glutamate + methionine | cytosol | - | - | -
D-Proline Oxidase, Perixosomal | O2 + D-proline => H+ + H2O2 + 1-pyrroline-2-carboxylate | peroxisome | 1.4.3.3 | DAO | 16141519
N4-Acetylaminobutanal:NAD+ Oxidoreductase, Mitochondrial | H2O + NAD+ + N4-acetylaminobutanal => 2 H+ + NADH + 4-acetamidobutanoate | mitochondria | 1.5.1.12 | ALDH4A1 or ALDH1B1 or ALDH2 or ENSDLEG00000019591 | -
L-Proline, 2-Oxoglutarate:Oxygen Oxidoreductase (4-Hydroxylating), Endoplasmatic Reticulum | O2 + AKG + proline => CO2 + succinate + trans-4-hydroxy-L-proline | endoplasmic reticulum | 1.14.11.2 | (P4HB and P4HA1) or (P4HA2 and P4HB) | 12714038, 2543975, 3034602
L-Arginine, NADPH:Oxygen Oxidoreductase (Nitric-Oxide-Forming) | arginine + 2 NADPH + 2 O2 => citrulline + 2 H2O + 2 NADP+ + NO | cytosol | 1.14.13.39 | NOS2 or NOS3 or NOS1 | 11125020, 7515853
L-Erythro-4-Hydroxyglutamate:2-Oxoglutarate Aminotransferase | AKG + L-erythro-4-hydroxyglutamate => glutamate + 4-hydroxy-2-oxoglutarate | cytosol | 2.6.1.1 | GOT1 | 13948827
HMR_3819 | 1-pyrroline-5-carboxylate + H+ + H2O <=> L-glutamate 5-semialdehyde | cytosol | 1.5.1.12 | ALDH4A1 | -
HMR_3833 | 1-pyrroline-5-carboxylate + 2 H+ + NADPH => NADP+ + proline | cytosol | 1.5.1.2 | LOC111177522 or PYCR2 or PYCR1 or PYCR3 | 12514185, 2722838, 3768405, 6250440
HMR_4776 | AKG + O2 + proline => CO2 + succinate + trans-4-hydroxy-L-proline | cytosol | 1.14.11.2 | P4HA2 or P4HA3 or P4HA1 | -
HMR_4778 | NAD+ + trans-4-hydroxy-L-proline => 2 H+ + L-1-pyrroline-3-hydroxy-5-carboxylate + NADH | cytosol | 1.5.1.2 | LOC111177522 or PYCR2 or PYCR1 or PYCR3 | 12514185, 3768405, 6250440, 675382
HMR_4780 | NADP+ + trans-4-hydroxy-L-proline => 2 H+ + L-1-pyrroline-3-hydroxy-5-carboxylate + NADPH | cytosol | 1.5.1.2 | LOC111177522 or PYCR2 or PYCR1 or PYCR3 | 12514185, 3768405, 6250440, 675382
HMR_8610 | FAD + proline => 1-pyrroline-5-carboxylate + FADH2 + H+ | cytosol | 1.5.99.8 | PRODH2 | -
HMR_3835 | 1-pyrroline-5-carboxylate + 2 H+ + NADH => NAD+ + proline | cytosol | 1.5.1.2 | LOC111177522 or PYCR2 or PYCR1 or PYCR3 | 12376638, 12514185, 16730026, 3768405, 6250440, 9003320
HMR_3837 | 1-pyrroline-5-carboxylate + 2 H+ + NADH => NAD+ + proline | mitochondria | 1.5.1.2 | LOC111177522 or PYCR2 or PYCR1 or PYCR3 | -
HMR_3838 | 1-pyrroline-5-carboxylate + H+ + ubiquinol <=> proline + ubiquinone | mitochondria | 1.5.99.8 | PRODH2 or PRODH | 18506409
L-Proline, 2-Oxoglutarate:Oxygen Oxidoreductase (4-Hydroxylating) | AKG + O2 + proline => CO2 + succinate + trans-4-hydroxy-L-proline | mitochondria | 1.14.11.2 | P4HA2 or P4HA3 or P4HA1 | -
HMR_4779 | NAD+ + trans-4-hydroxy-L-proline => 2 H+ + L-1-pyrroline-3-hydroxy-5-carboxylate + NADH | mitochondria | 1.5.1.2 | LOC111177522 or PYCR2 or PYCR1 or PYCR3 | 12514185, 3768405, 6250440, 675382
HMR_4784 | 2 H2O + L-1-pyrroline-3-hydroxy-5-carboxylate + NAD+ => H+ + L-erythro-4-hydroxyglutamate + NADH | mitochondria | 1.5.1.12 | ALDH4A1 | 1286669, 15535970, 2211729
HMR_4786 | AKG + L-erythro-4-hydroxyglutamate => 4-hydroxy-2-oxoglutarate + glutamate | mitochondria | 2.6.1.1, 2.6.1.23 | GOT1 or GOT2 | -
HMR_4787 | 4-hydroxy-2-oxoglutarate => glyoxalate + pyruvate | mitochondria | 4.1.3.16 | HOGA1 | -
HMR_8097 | 2 H+ + L-erythro-4-hydroxyglutamate + NADH <=> H2O + L-4-hydroxyglutamate semialdehyde + NAD+ | mitochondria | 1.5.1.12 | ALDH4A1 | -
HMR_8096 | H+ + H2O + L-1-pyrroline-3-hydroxy-5-carboxylate <=> L-4-hydroxyglutamate semialdehyde | mitochondria | 1.5.1.12 | ALDH4A1 | -
HMR_8098 | L-erythro-4-hydroxyglutamate + OAA => 4-hydroxy-2-oxoglutarate + aspartate | mitochondria | 2.6.1.21 | GOT2 | -
HMR_4785 | 2 H2O + L-1-pyrroline-3-hydroxy-5-carboxylate + NADP+ => H+ + L-erythro-4-hydroxyglutamate + NADPH | mitochondria | 1.5.1.12 | ALDH4A1 | 1286669, 2211729
HMR_4781 | NADP+ + trans-4-hydroxy-L-proline => 2 H+ + L-1-pyrroline-3-hydroxy-5-carboxylate + NADPH | mitochondria | 1.5.1.2 | LOC111177522 or PYCR2 or PYCR1 or PYCR3 | 12514185, 3768405, 6250440, 675382
HMR_8611 | FAD + proline => 1-pyrroline-5-carboxylate + FADH2 + H+ | mitochondria | 1.5.99.8 | PRODH2 or PRODH | -
HMR_8609 | 1-pyrroline-5-carboxylate + 2 H+ + NADPH => NADP+ + proline | mitochondria | 1.5.1.2 | LOC111177522 or PYCR2 or PYCR1 or PYCR3 | -

Genes: ALDH4A1, OAT, OTC, ARG2, ARG1, LOC111177522, PYCR2, PYCR1, PYCR3, PRODH2, PRODH, ALDH18A1, CA5A, NOS2, NOS3, NOS1, ENSDLEG00000003978, SRM, SMS, AZIN2, ODC1, ENSDLEG00000006939, LOC111164713, AOC3, AOC2, AOC1, AGMAT, GAMT, ENSDLEG00000020504, ALDH7A1, ALDH1B1, ALDH9A1, ALDH2, ENSDLEG00000019591, ALDH3A2, P4HA2, P4HA3, P4HA1, GOT1, GOT2, HOGA1, MTAP, SAT1, FAR1, FAR2, ALDH8A1, SMOX, ENSDLEG00000008422, DHPS, NAGS, ENSDLEG00000021885, CKM, CKB, LOC111181669, CKMT2, SARDH, MAOA, MAOB, DAO, P4HB

Subsystem: Arginine and proline metabolism